Organism: Musa acuminata
Source: MapMan bin assignment (PLAZA 5.0)

Genes assigned to this bin (1):
- Ma02_g20070

MapMan bin: Protein modification > lipidation > glycophosphatidylinositol (GPI) anchor addition > GPI transamidase complex > component PIG-U
Identifier: 18.3.4.2.4
Parent bin: Protein modification > lipidation > glycophosphatidylinositol (GPI) anchor addition > GPI transamidase complex
